Organism: Grantiella picta. Proteins placed by automatic annotation (unreviewed entries).

Member: 3-hydroxyisobutyryl-CoA hydrolase (EC 3.1.2.4). Genes: Hibch (GRAPIC_R09491, A0A7K6E4P8)
  3-hydroxy-2-methylpropanoyl-CoA + H2O = 3-hydroxy-2-methylpropanoate + CoA + H(+) [RHEA:20888]

Pathway: L-valine degradation (amino-acid degradation) in Grantiella picta.
